Vitamin B6 metabolism - Neomoorella carbonis
KEGG pathway ncj00750
Organism: Neomoorella carbonis (Prokaryotes > Bacteria > Clostridia > Neomoorella)
The steps and any description are KEGG's general ones. This genome's genes are matched to them by orthology.
Only part of this genome's gene assignments is listed here.
Class: Metabolism > Metabolism of cofactors and vitamins

Reactions
- D-Ribose 5-phosphate + D-Glyceraldehyde 3-phosphate + L-Glutamine => Pyridoxal phosphate. D-Ribose 5-phosphate + D-Glyceraldehyde 3-phosphate + L-Glutamine <=> Pyridoxal phosphate + L-Glutamate + 3 H2O + Orthophosphate (R10089, EC 4.3.3.6). Catalysed by pyridoxal 5'-phosphate synthase pdxS subunit: pdxS (MCACP_00080); pyridoxal 5'-phosphate synthase pdxT subunit: pdxT (MCACP_00090).
- O-Phospho-4-hydroxy-L-threonine => 4-Hydroxy-L-threonine. O-Phospho-4-hydroxy-L-threonine + H2O <=> 4-Hydroxy-L-threonine + Orthophosphate (R05086, EC 4.2.3.1). Catalysed by threonine synthase: thrC_1 (MCACP_15230), thrC_2 (MCACP_21980).

Modules complete in this genome
- Pyridoxal phosphate biosynthesis, R5P + glyceraldehyde-3P + glutamine => pyridoxal-P (M00916)
